A KEGG organism pathway
Organism: Candidatus Symbiobacter mobilis (Prokaryotes > Bacteria > Betaproteobacteria > Symbiobacter)
Derived from the reference map by orthology, which does not show that the pathway is active here.

Genes
secY (Cenrod_0196): preprotein translocase subunit SecY [K03076]
lspA (Cenrod_0567): signal peptidase II [K03101; EC 3.4.23.36]
tatA (Cenrod_0744): sec-independent protein translocase protein TatA [K03116]
tatB (Cenrod_0745): sec-independent protein translocase protein TatB [K03117]
tatC (Cenrod_0746): sec-independent protein translocase protein TatC [K03118]
secB (Cenrod_0785): preprotein translocase subunit SecB [K03071]
secE (Cenrod_1043): preprotein translocase subunit SecE [K03073]
Cenrod_1379: signal recognition particle [K03110]
Cenrod_1706: preprotein translocase subunit SecG [K03075]
secF (Cenrod_1853): preprotein translocase subunit SecF [K03074]
secD (Cenrod_1854): preprotein translocase subunit SecD [K03072]
yajC (Cenrod_1855): preprotein translocase subunit YajC [K03210]
secA (Cenrod_2054): preprotein translocase subunit SecA [K03070; EC 7.4.2.8]
ffh (Cenrod_2315): signal recognition particle subunit SRP54 [K03106; EC 3.6.5.4]
lepB (Cenrod_2527): signal peptidase I [K03100; EC 3.4.21.89]
yidC (Cenrod_2716): preprotein translocase subunit YidC [K03217]

The pathway described above: Protein export - Candidatus Symbiobacter mobilis
KEGG pathway cbx03060
Class: Genetic Information Processing > Folding, sorting and degradation

The protein export is the active transport of proteins from the cytoplasm to the exterior of the cell, or to the periplasmic compartment in Gram-negative bacteria. The sec dependent pathway is the general protein export system that transports newly synthesized proteins into or across the cell membrane. The translocation channel is formed from a conserved trimeric membrane protein complex, called the Sec61/SecY complex. The twin-arginine translocation (Tat) pathway is another protein transport system that transports folded proteins in bacteria, archaea, and chloroplasts. Many Tat systems comprise three functionally different membrane proteins, TatA, TatB, and TatC, but TatA and TatE seem to have overlapping functions, with TatA having by far the more important role.
